Organism: Anaerohalosphaera lusitana ST-NAGAB-D1, genome GCF_002007645.1 (Planctomycetota); 6 of 11 orthologous groups of one pathway present.

- ThiC, 4-amino-2-methyl-5-hydroxymethylpyrimidine (HMP) synthase ThiC (COG0422; EC 4.1.99.17): STSP2_RS00935 (WP_146658979.1, 433 aa)
  5-amino-1-(5-phospho-beta-D-ribosyl)imidazole + S-adenosyl-L-methionine = 4-amino-2-methyl-5-(phosphooxymethyl)pyrimidine + CO + 5'-deoxyadenosine + formate + L-methionine + 3 H(+)
- ThiS, Sulfur carrier protein ThiS (COG2104): STSP2_RS02750 (WP_146659648.1, 71 aa)
- ThiE, Thiamine monophosphate synthase (COG0352; EC 2.5.1.3): STSP2_RS07275 (WP_146661268.1, 361 aa)
  (1) 2-[(2R,5Z)-2-carboxy-4-methylthiazol-5(2H)-ylidene]ethyl phosphate + 4-amino-2-methyl-5-(diphosphooxymethyl)pyrimidine + 2 H(+) = thiamine phosphate + CO2 + diphosphate. (2) 2-(2-carboxy-4-methylthiazol-5-yl)ethyl phosphate + 4-amino-2-methyl-5-(diphosphooxymethyl)pyrimidine + 2 H(+) = thiamine phosphate + CO2 + diphosphate. (3) 4-methyl-5-(2-phosphooxyethyl)-thiazole + 4-amino-2-methyl-5-(diphosphooxymethyl)pyrimidine + H(+) = thiamine phosphate + diphosphate
- ThiG, Thiazole synthase ThiGH, ThiG subunit (COG2022; EC 2.8.1.10): STSP2_RS02745 (WP_146659646.1, 256 aa)
  [ThiS sulfur-carrier protein]-C-terminal-Gly-aminoethanethioate + 2-iminoacetate + 1-deoxy-D-xylulose 5-phosphate = [ThiS sulfur-carrier protein]-C-terminal Gly-Gly + 2-[(2R,5Z)-2-carboxy-4-methylthiazol-5(2H)-ylidene]ethyl phosphate + 2 H2O + H(+)
- ThiH, 2-iminoacetate synthase ThiH (COG1060; EC 4.1.99.19): STSP2_RS02740 (WP_146659644.1, 378 aa), STSP2_RS06910 (WP_146661141.1, 462 aa)
  L-tyrosine + S-adenosyl-L-methionine + NADPH = 2-iminoacetate + 4-methylphenol + 5'-deoxyadenosine + L-methionine + NADP(+)
- ThiL, Thiamine monophosphate kinase (COG0611; EC 2.7.4.16): STSP2_RS09945 (WP_146662261.1, 306 aa)
  thiamine phosphate + ATP = thiamine diphosphate + ADP
Not found in this genome: ThiD (COG0351), ThiI (COG0301), ThiM (COG2145), ThiN (COG1564), ThiR (COG1992)

Pathway or system: Thiamine biosynthesis.
